# Terpenoid backbone biosynthesis - Malassezia vespertilionis
KEGG pathway mves00900
Organism: Malassezia vespertilionis (Eukaryotes > Fungi > Basidiomycetes > Malasseziomycetes)
Projected from a reference pathway through KEGG orthologs, so not all of it need apply to this organism.
Only part of this genome's gene assignments is listed here.
Class: Metabolism > Metabolism of terpenoids and polyketides

C10-C20 isoprenoid biosynthesis, non-plant eukaryotes (module M00367, complete in this genome):
Step 1: Dimethylallyl diphosphate + Isopentenyl diphosphate => Geranyl diphosphate. Dimethylallyl diphosphate + Isopentenyl diphosphate <=> Diphosphate + Geranyl diphosphate (R01658, EC 2.5.1.1). Catalysed by farnesyl diphosphate synthase: ERG20 (80899654); geranylgeranyl diphosphate synthase, type III: MVES1_000226 (80899733).
Step 2: Geranyl diphosphate + Isopentenyl diphosphate => trans,trans-Farnesyl diphosphate. Geranyl diphosphate + Isopentenyl diphosphate <=> Diphosphate + trans,trans-Farnesyl diphosphate (R02003, EC 2.5.1.10). Catalysed by farnesyl diphosphate synthase: ERG20; geranylgeranyl diphosphate synthase, type III: MVES1_000226.
Step 3: trans,trans-Farnesyl diphosphate + Isopentenyl diphosphate => Geranylgeranyl diphosphate. trans,trans-Farnesyl diphosphate + Isopentenyl diphosphate <=> Diphosphate + Geranylgeranyl diphosphate (R02061, EC 2.5.1.29). Catalysed by geranylgeranyl diphosphate synthase, type III: MVES1_000226.

Further reactions:
  (S)-3-Hydroxy-3-methylglutaryl-CoA => (R)-Mevalonate. (R)-Mevalonate + CoA + 2 NADP+ <=> (S)-3-Hydroxy-3-methylglutaryl-CoA + 2 NADPH + 2 H+ (R02082, EC 1.1.1.34). Catalysed by hydroxymethylglutaryl-CoA reductase (NADPH): HMG1 (80903100).
  trans,trans-Farnesyl diphosphate => ditrans,polycis-Polyprenyl diphosphate. trans,trans-Farnesyl diphosphate + n Isopentenyl diphosphate <=> ditrans,polycis-Polyprenyl diphosphate + n Diphosphate (R05556, EC 2.5.1.87). Catalysed by ditrans,polycis-polyprenyl diphosphate synthase: RER2 (80899992); dehydrodolichyl diphosphate syntase complex subunit NUS1: MVES1_000574 (80900081).
  trans,trans-Farnesyl diphosphate => S-Farnesyl protein. trans,trans-Farnesyl diphosphate + Protein-cysteine <=> S-Farnesyl protein + Diphosphate (R09844, EC 2.5.1.58). Catalysed by protein farnesyltransferase subunit beta: RAM1 (80900939); protein farnesyltransferase/geranylgeranyltransferase type-1 subunit alpha: RAM2 (80901572).
  S-Farnesyl protein => Protein C-terminal S-farnesyl-L-cysteine. S-Farnesyl protein + H2O <=> Protein C-terminal S-farnesyl-L-cysteine + Peptide (R09845, EC 3.4.24.84, 3.4.22.-). Catalysed by intramembrane prenyl-peptidase: RCE1 (80902896).
  Protein C-terminal S-farnesyl-L-cysteine => Protein C-terminal S-farnesyl-L-cysteine methyl ester. S-Adenosyl-L-methionine + Protein C-terminal S-farnesyl-L-cysteine <=> S-Adenosyl-L-homocysteine + Protein C-terminal S-farnesyl-L-cysteine methyl ester (R04496, EC 2.1.1.100). Catalysed by protein-S-isoprenylcysteine O-methyltransferase: STE14 (80900283).

Modules complete in this genome:
  C10-C20 isoprenoid biosynthesis, non-plant eukaryotes (M00367)
